Organism: Carboxydothermus hydrogenoformans Z-2901, genome GCF_000012865.1 (Clostridia); 1 of 6 orthologous groups of one pathway present.

- RnfC, Na+-translocating ferredoxin:NAD+ oxidoreductase  RNF, RnfC subunit (COG4656; EC 7.2.1.2): CHY_RS04270 (WP_011343855.1, 317 aa)
  2 reduced [2Fe-2S]-[ferredoxin] + Na(+)(in) + NAD(+) + H(+) = 2 oxidized [2Fe-2S]-[ferredoxin] + Na(+)(out) + NADH
Not found in this genome: RnfA (COG4657), RnfB (COG2878), RnfD (COG4658), RnfE (COG4660), RnfG (COG4659)

Pathway or system: Na+-translocating Fd:NADH oxidoreductase.
